# Folate biosynthesis - Lagenorhynchus albirostris (white-beaked dolphin)
KEGG pathway lalb00790
Organism: Lagenorhynchus albirostris (white-beaked dolphin) (Eukaryotes > Animals > Mammals > Artiodactyla)
The steps and any description are KEGG's general ones. This genome's genes are matched to them by orthology.
Class: Metabolism > Metabolism of cofactors and vitamins

Tetrahydrobiopterin biosynthesis, GTP => BH4 (module M00842, complete in this genome)
1) GTP => Formamidopyrimidine nucleoside triphosphate. GTP + H2O <=> Formamidopyrimidine nucleoside triphosphate (R00428, EC 3.5.4.16). Catalysed by GTP cyclohydrolase IA: GCH1 (132515942).
2) Formamidopyrimidine nucleoside triphosphate => 2,5-Diaminopyrimidine nucleoside triphosphate. Formamidopyrimidine nucleoside triphosphate + H2O <=> 2,5-Diaminopyrimidine nucleoside triphosphate + Formate (R05046, EC 3.5.4.16). Catalysed by GTP cyclohydrolase IA: GCH1.
3) 2,5-Diaminopyrimidine nucleoside triphosphate <=> 2,5-Diamino-6-(5'-triphosphoryl-3',4'-trihydroxy-2'-oxopentyl)-amino-4-oxopyrimidine (R05048, EC 3.5.4.16). Catalysed by GTP cyclohydrolase IA: GCH1.
4) 2,5-Diamino-6-(5'-triphosphoryl-3',4'-trihydroxy-2'-oxopentyl)-amino-4-oxopyrimidine => 7,8-Dihydroneopterin 3'-triphosphate. 7,8-Dihydroneopterin 3'-triphosphate + H2O <=> 2,5-Diamino-6-(5'-triphosphoryl-3',4'-trihydroxy-2'-oxopentyl)-amino-4-oxopyrimidine (R04639, EC 3.5.4.16). Catalysed by GTP cyclohydrolase IA: GCH1.
5) 7,8-Dihydroneopterin 3'-triphosphate => 6-Pyruvoyltetrahydropterin. 7,8-Dihydroneopterin 3'-triphosphate <=> 6-Pyruvoyltetrahydropterin + Triphosphate (R04286, EC 4.2.3.12). Catalysed by 6-pyruvoyltetrahydropterin/6-carboxytetrahydropterin synthase: PTS (132525395).
6) 6-Pyruvoyltetrahydropterin => Tetrahydrobiopterin. Tetrahydrobiopterin + 2 NADP+ <=> 6-Pyruvoyltetrahydropterin + 2 NADPH + 2 H+ (R08208, EC 1.1.1.153). Catalysed by sepiapterin reductase: SPR (132531068).

Molybdenum cofactor biosynthesis, GTP => molybdenum cofactor (module M00880, complete in this genome)
1) GTP => (8S)-3',8-Cyclo-7,8-dihydroguanosine 5'-triphosphate. GTP + S-Adenosyl-L-methionine + Reduced acceptor <=> (8S)-3',8-Cyclo-7,8-dihydroguanosine 5'-triphosphate + 5'-Deoxyadenosine + L-Methionine + Acceptor (R09394, EC 4.1.99.22). Catalysed by GTP 3',8-cyclase / cyclic pyranopterin monophosphate synthase: MOCS1 (132527315).
2) (8S)-3',8-Cyclo-7,8-dihydroguanosine 5'-triphosphate => Precursor Z. (8S)-3',8-Cyclo-7,8-dihydroguanosine 5'-triphosphate + H2O <=> Precursor Z + Diphosphate (R11372, EC 4.6.1.17). Catalysed by GTP 3',8-cyclase / cyclic pyranopterin monophosphate synthase: MOCS1.
3) Precursor Z => Molybdopterin. Precursor Z + 2 Thiocarboxy-[sulfur-carrier protein] <=> Molybdopterin + 2 Sulfur-carrier protein (R09395, EC 2.8.1.12). Catalysed by molybdopterin synthase catalytic subunit: MOCS2 (132516810).
4) Molybdopterin => Adenylated molybdopterin. ATP + Molybdopterin <=> Diphosphate + Adenylated molybdopterin (R09726, EC 2.7.7.75). Catalysed by gephyrin: GPHN (132515072).
5) Adenylated molybdopterin => Molybdoenzyme molybdenum cofactor. Adenylated molybdopterin + Molybdate <=> Molybdoenzyme molybdenum cofactor + AMP + H2O (R09735, EC 2.10.1.1). Catalysed by gephyrin: GPHN.

Tetrahydrofolate biosynthesis, GTP => THF (module M00126, partly present)
1) GTP => Formamidopyrimidine nucleoside triphosphate. Reaction R00428 (GCH1), as in step 1 of module M00842.
2) Formamidopyrimidine nucleoside triphosphate => 2,5-Diaminopyrimidine nucleoside triphosphate. Reaction R05046 (GCH1), as in step 2 of module M00842.
3) 2,5-Diaminopyrimidine nucleoside triphosphate => 2,5-Diamino-6-(5'-triphosphoryl-3',4'-trihydroxy-2'-oxopentyl)-amino-4-oxopyrimidine. Reaction R05048 (GCH1), as in step 3 of module M00842.
4) 2,5-Diamino-6-(5'-triphosphoryl-3',4'-trihydroxy-2'-oxopentyl)-amino-4-oxopyrimidine => 7,8-Dihydroneopterin 3'-triphosphate. Reaction R04639 (GCH1), as in step 4 of module M00842.
5) 7,8-Dihydroneopterin 3'-triphosphate => Dihydroneopterin phosphate. Reaction R04638. No gene is listed for this step.
6) Dihydroneopterin phosphate => 7,8-Dihydroneopterin. Reaction R04621. No gene is listed for this step.
- Alternative to steps 5-6: 7,8-Dihydroneopterin 3'-triphosphate => 7,8-Dihydroneopterin. 7,8-Dihydroneopterin 3'-triphosphate + 3 H2O <=> 7,8-Dihydroneopterin + 3 Orthophosphate (R04620, EC 3.1.3.1). Catalysed by alkaline phosphatase: ALPL (132515146), ALPI (132521604).
7) 7,8-Dihydroneopterin => 6-(Hydroxymethyl)-7,8-dihydropterin. Reaction R03504. No gene is listed for this step.
8) 6-(Hydroxymethyl)-7,8-dihydropterin => 6-Hydroxymethyl-7,8-dihydropterin diphosphate. Reaction R03503. No gene is listed for this step.
9) From the product of step 7: 6-(Hydroxymethyl)-7,8-dihydropterin => Dihydropteroate. Reaction R03066. No gene is listed for this step.
10) From the product of step 8: 6-Hydroxymethyl-7,8-dihydropterin diphosphate => Dihydropteroate. Reaction R03067. No gene is listed for this step.
11) Dihydropteroate => Dihydrofolate. ATP + Dihydropteroate + L-Glutamate <=> ADP + Orthophosphate + Dihydrofolate (R02237, EC 6.3.2.17). Catalysed by folylpolyglutamate synthase: FPGS (132523337).
12) Dihydrofolate <=> Tetrahydrofolate. Tetrahydrofolate + NAD+ <=> Dihydrofolate + NADH + H+ (R00936, EC 1.5.1.3). Catalysed by dihydrofolate reductase: DHFR (132516924). Alternatively: Tetrahydrofolate + NADP+ <=> Dihydrofolate + NADPH + H+ (R00939, EC 1.5.1.3). Catalysed by dihydrofolate reductase: DHFR.

Further reactions
- 7,8-Dihydroneopterin 3'-triphosphate => 6-Carboxy-5,6,7,8-tetrahydropterin. 7,8-Dihydroneopterin 3'-triphosphate + H2O <=> 6-Carboxy-5,6,7,8-tetrahydropterin + Acetaldehyde + Triphosphate (R09959, EC 4.1.2.50). Catalysed by 6-pyruvoyltetrahydropterin/6-carboxytetrahydropterin synthase: PTS.
- Dihydrofolate <=> Folate. Dihydrofolate + NAD+ <=> Folate + NADH + H+ (R02235, EC 1.5.1.3). Catalysed by dihydrofolate reductase: DHFR.
- Folate => Tetrahydrofolate. Tetrahydrofolate + 2 NAD+ <=> Folate + 2 NADH + 2 H+ (R00937, EC 1.5.1.3). Catalysed by dihydrofolate reductase: DHFR.
- Tetrahydrofolate <=> THF-L-glutamate. ATP + Tetrahydrofolate + L-Glutamate <=> ADP + Orthophosphate + THF-L-glutamate (R00942, EC 6.3.2.17). Catalysed by folylpolyglutamate synthase: FPGS.
- Folate => Tetrahydrofolate. Tetrahydrofolate + 2 NADP+ <=> Folate + 2 NADPH + 2 H+ (R00940, EC 1.5.1.3). Catalysed by dihydrofolate reductase: DHFR.
- Dihydrofolate <=> Folate. Dihydrofolate + NADP+ <=> Folate + NADPH + H+ (R02236, EC 1.5.1.3). Catalysed by dihydrofolate reductase: DHFR.
- 6-Pyruvoyltetrahydropterin => 6-Lactoyl-5,6,7,8-tetrahydropterin. 6-Lactoyl-5,6,7,8-tetrahydropterin + NADP+ <=> 6-Pyruvoyltetrahydropterin + NADPH + H+ (R04285, EC 1.1.1.184, 1.1.1.21). Catalysed by aldehyde reductase: AKR1B1 (132524550); carbonyl reductase 1: CBR1 (132521328).
- 6-Lactoyl-5,6,7,8-tetrahydropterin => Tetrahydrobiopterin. Tetrahydrobiopterin + NADP+ <=> 6-Lactoyl-5,6,7,8-tetrahydropterin + NADPH + H+ (R01813, EC 1.1.1.153). Catalysed by sepiapterin reductase: SPR.
- Tetrahydrobiopterin => 4a-Hydroxytetrahydrobiopterin. L-Phenylalanine + Tetrahydrobiopterin + Oxygen <=> L-Tyrosine + 4a-Hydroxytetrahydrobiopterin (R07211, EC 1.14.16.1). Catalysed by phenylalanine-4-hydroxylase: PAH (132528758).
- 4a-Hydroxytetrahydrobiopterin => Dihydrobiopterin. 4a-Hydroxytetrahydrobiopterin <=> Dihydrobiopterin + H2O (R04734, EC 4.2.1.96). Catalysed by 4a-hydroxytetrahydrobiopterin dehydratase: PCBD1 (132506767), PCBD2 (132517075).
- Dihydrobiopterin <=> Tetrahydrobiopterin. Dihydrobiopterin + NADH + H+ <=> Tetrahydrobiopterin + NAD+ (R01793, EC 1.5.1.34). Catalysed by dihydropteridine reductase: QDPR (132519937).
- Tetrahydrobiopterin => 4a-Hydroxytetrahydrobiopterin. L-Tyrosine + Tetrahydrobiopterin + Oxygen <=> 3,4-Dihydroxy-L-phenylalanine + 4a-Hydroxytetrahydrobiopterin (R07212, EC 1.14.16.2). Catalysed by tyrosine 3-monooxygenase: TH (132526580).
- Tetrahydrobiopterin => 4a-Hydroxytetrahydrobiopterin. L-Tryptophan + Tetrahydrobiopterin + Oxygen <=> 5-Hydroxy-L-tryptophan + 4a-Hydroxytetrahydrobiopterin (R07213, EC 1.14.16.4). Catalysed by tryptophan 5-monooxygenase: TPH1 (132525230), TPH2 (132528631).
- Dihydrobiopterin <=> Tetrahydrobiopterin. Dihydrobiopterin + NADPH + H+ <=> Tetrahydrobiopterin + NADP+ (R01794, EC 1.5.1.34). Catalysed by dihydropteridine reductase: QDPR.
- 7,8-Dihydrobiopterin => Tetrahydrobiopterin. Tetrahydrobiopterin + NADP+ <=> 7,8-Dihydrobiopterin + NADPH + H+ (R11765, EC 1.5.1.3). Catalysed by dihydrofolate reductase: DHFR.
- Sepiapterin => 7,8-Dihydrobiopterin. 7,8-Dihydrobiopterin + NADP+ <=> Sepiapterin + NADPH + H+ (R02975, EC 1.1.1.153, 1.1.1.184). Catalysed by sepiapterin reductase: SPR; carbonyl reductase 1: CBR1.
- 6-Pyruvoyltetrahydropterin => 6-(1'-Hydroxy-2'-oxopropyl)-tetrahydropterin. 6-(1'-Hydroxy-2'-oxopropyl)-tetrahydropterin + NADP+ <=> 6-Pyruvoyltetrahydropterin + NADPH + H+ (R11763, EC 1.1.1.153). Catalysed by sepiapterin reductase: SPR.
- 6-(1'-Hydroxy-2'-oxopropyl)-tetrahydropterin => Tetrahydrobiopterin. Tetrahydrobiopterin + NADP+ <=> 6-(1'-Hydroxy-2'-oxopropyl)-tetrahydropterin + NADPH + H+ (R11764, EC 1.1.1.21). Catalysed by aldehyde reductase: AKR1B1.
- Molybdoenzyme molybdenum cofactor => Thio-molybdenum cofactor. Molybdoenzyme molybdenum cofactor + L-Cysteine + Reduced acceptor + H+ <=> Thio-molybdenum cofactor + L-Alanine + H2O + Acceptor (R11583, EC 2.8.1.9). Catalysed by molybdenum cofactor sulfurtransferase: MOCOS (132503959).
- THF-polyglutamate <=> THF-polyglutamate. ATP + THF-polyglutamate(n) + L-Glutamate <=> ADP + Orthophosphate + THF-polyglutamate(n+1) (R04241, EC 6.3.2.17). Catalysed by folylpolyglutamate synthase: FPGS.
- THF-polyglutamate => Tetrahydrofolate. THF-polyglutamate + (n-1) H2O <=> Tetrahydrofolate + (n-1) L-Glutamate (R04242, EC 3.4.19.9). Catalysed by gamma-glutamyl hydrolase: GGH (132507829).

Modules complete in this genome
- Tetrahydrobiopterin biosynthesis, GTP => BH4 (M00842)
- Molybdenum cofactor biosynthesis, GTP => molybdenum cofactor (M00880)
